One subsystem of EMBL GEMs Nostocales cyanobacterium HT 58 2, a genome-scale metabolic model of Nostocales cyanobacterium HT 58 2: 6 reactions and 5 genes.
The model file names no subsystems; reactions are grouped by the subsystem or pathway that their identifiers have in BiGG, VMH, KEGG or MetaCyc, so a group may be only a fragment of its pathway.

reaction | equation | compartment | EC | gene rule | PMID
Lysine oxygenase | L-Lysine + O2 → CO2 + H+ + H2O + 5-Aminopentanamide | cytosol | 1.13.12.2 | WP_087540133.1 | -
APENTAMAH | H2O + 5-Aminopentanamide → 5-Aminopentanoate + Ammonia | cytosol | 3.5.1.30 | - | -
5-aminopentanoate:2-oxoglutarate aminotransferase | 2-Oxoglutarate + 5-Aminopentanoate ⇌ L-Glutamate + 5-Oxopentanoate | cytosol | 2.6.1.48 | - | -
Glutarate-semialdehyde:NAD+ oxidoreductase | H2O + Nicotinamide adenine dinucleotide + 5-Oxopentanoate → 2 H+ + Nicotinamide adenine dinucleotide - reduced + Glutarate | cytosol | 1.2.1.20 | WP_087541767.1 | -
Glutaryl-CoA synthetase | ATP + Coenzyme A + Glutarate → ADP + Phosphate + Glutaryl-CoA | cytosol | 6.2.1.6 | WP_087538286.1 | -
Glutaryl-CoA dehydrogenase (citosol) | Flavin adenine dinucleotide oxidized + H+ + Glutaryl-CoA → Crotonoyl-CoA + CO2 + Flavin adenine dinucleotide reduced | cytosol | 1.3.99.7 | WP_087541159.1 or WP_087542452.1 | -

Genes: WP_087538286.1, WP_087541159.1, WP_087542452.1, WP_087540133.1, WP_087541767.1

Subsystem: Lysine metabolism